MapMan bin: RNA biosynthesis > transcriptional regulation > transcription factor (TCP)
Species: Oryza alta
Database: MapMan bin assignment (PLAZA 5.0)
Identifier: 15.5.19
Parent bin: RNA biosynthesis > transcriptional regulation

Genes assigned to this bin (39):
GWHGAZTO006709, GWHGAZTO020779, GWHGAZTO089759, GWHGAZTO015906, GWHGAZTO010683, GWHGAZTO076178, GWHGAZTO071346, GWHGAZTO021547, GWHGAZTO059031, GWHGAZTO076899, GWHGAZTO080227, GWHGAZTO053852, GWHGAZTO057545, GWHGAZTO005111, GWHGAZTO096197, GWHGAZTO027018, GWHGAZTO049616, GWHGAZTO052338, GWHGAZTO051300, GWHGAZTO048613, GWHGAZTO073170, GWHGAZTO086476, GWHGAZTO035682, GWHGAZTO097739, GWHGAZTO098742,
GWHGAZTO005204, GWHGAZTO013891, GWHGAZTO040642, GWHGAZTO026239, GWHGAZTO078001, GWHGAZTO065808, GWHGAZTO037639, GWHGAZTO028228, GWHGAZTO030569, GWHGAZTO042072, GWHGAZTO095216, GWHGAZTO084616, GWHGAZTO019676, GWHGAZTO072404
